Thiamine diphosphate biosynthesis in Paracoccus seriniphilus

Class: Cofactor biosynthesis. Proteins placed by automatic annotation (unreviewed entries).

Member: phosphomethylpyrimidine synthase (EC 4.1.99.17). Genes: thiC (SAMN05444959_102159, A0A239PND8)
  5-amino-1-(5-phospho-beta-D-ribosyl)imidazole + S-adenosyl-L-methionine = 4-amino-2-methyl-5-(phosphooxymethyl)pyrimidine + CO + 5'-deoxyadenosine + formate + L-methionine + 3 H(+) [RHEA:24840]
Member: thiazole synthase (EC 2.8.1.10). Genes: thiG (SAMN05444959_10784, A0A239PW36)
  [ThiS sulfur-carrier protein]-C-terminal-Gly-aminoethanethioate + 2-iminoacetate + 1-deoxy-D-xylulose 5-phosphate = [ThiS sulfur-carrier protein]-C-terminal Gly-Gly + 2-[(2R,5Z)-2-carboxy-4-methylthiazol-5(2H)-ylidene]ethyl phosphate + 2 H2O + H(+) [RHEA:26297]
Other members. Genes: SAMN05444959_10787 (A0A239PWI0)
